# Non-homologous end-joining - Lepidochelys kempii (Atlantic ridley)
KEGG pathway lkp03450
Organism: Lepidochelys kempii (Atlantic ridley) (Eukaryotes > Animals > Reptiles > Testudines)
The steps and any description are KEGG's general ones. This genome's genes are matched to them by orthology.
Only part of this genome's gene assignments is listed here.
Class: Genetic Information Processing > Replication and repair

Nonhomologous end joining (NHEJ) eliminates DNA double-strand breaks (DSBs) by direct ligation. NHEJ involves binding of the KU heterodimer to double-stranded DNA ends, recruitment of DNA-PKcs (MRX complex in yeast), processing of ends, and recruitment of the DNA ligase IV (LIG4)-XRCC4 complex, which brings about ligation. A recent study shows that bacteria accomplish NHEJ using just two proteins (Ku and DNA ligase), whereas eukaryotes require many factors. NHEJ repairs DSBs at all stages of the cell cycle, bringing about the ligation of two DNA DSBs without the need for sequence homology, and so is error-prone.

Genes:
- POLL (140915093): DNA polymerase lambda [K03512; EC 2.7.7.7, 4.2.99.-]
- 140906273: flap endonuclease-1 [K04799; EC 3.1.-.-]
- FEN1 (140912484): flap endonuclease-1 [K04799; EC 3.1.-.-]
- XRCC4 (140911417): DNA-repair protein XRCC4 [K10886]
- NHEJ1 (140895241): non-homologous end-joining factor 1 [K10980]
